Glycerol fermentation in Sclerotinia borealis F-4128

Class: Polyol metabolism. Proteins placed by automatic annotation (unreviewed entries).

Sub-pathway: glycerone phosphate from glycerol (oxidative route)
Step 2 of 2: glycerone kinase (EC 2.7.1.29); triokinase (EC 2.7.1.28). Genes: SBOR_3059 (W9CIG9)
  dihydroxyacetone + ATP = dihydroxyacetone phosphate + ADP + H(+) [RHEA:15773]
  D-glyceraldehyde + ATP = D-glyceraldehyde 3-phosphate + ADP + H(+) [RHEA:13941]
